Carubv10005160m.g targets
Capsella rubella, PlantRegMap

Method: promoter scan with the factor's binding motif, no further support

Genes with the motif in their promoter (729):
Carubv10000002m.g, Carubv10000116m.g, Carubv10000168m.g, Carubv10000197m.g, Carubv10000237m.g, Carubv10000294m.g, Carubv10000350m.g, Carubv10000401m.g, Carubv10000468m.g, Carubv10000479m.g, Carubv10000508m.g, Carubv10000628m.g, Carubv10000649m.g, Carubv10000670m.g, Carubv10000713m.g, Carubv10000715m.g, Carubv10000754m.g, Carubv10000791m.g, Carubv10000884m.g, Carubv10000893m.g, Carubv10000951m.g, Carubv10000957m.g, Carubv10001004m.g, Carubv10001026m.g, Carubv10001149m.g,
Carubv10001305m.g, Carubv10001403m.g, Carubv10001412m.g, Carubv10001419m.g, Carubv10001432m.g, Carubv10001476m.g, Carubv10001579m.g, Carubv10001615m.g, Carubv10001641m.g, Carubv10001655m.g, Carubv10001657m.g, Carubv10001665m.g, Carubv10001731m.g, Carubv10001749m.g, Carubv10001838m.g, Carubv10001861m.g, Carubv10001894m.g, Carubv10001902m.g, Carubv10002051m.g, Carubv10002075m.g, Carubv10002081m.g, Carubv10002251m.g, Carubv10002260m.g, Carubv10002268m.g, Carubv10002286m.g,
Carubv10002297m.g, Carubv10002312m.g, Carubv10002414m.g, Carubv10002441m.g, Carubv10002486m.g, Carubv10002515m.g, Carubv10002517m.g, Carubv10002518m.g, Carubv10002557m.g, Carubv10002588m.g, Carubv10002589m.g, Carubv10002598m.g, Carubv10002632m.g, Carubv10002764m.g, Carubv10002775m.g, Carubv10002816m.g, Carubv10002856m.g, Carubv10002898m.g, Carubv10002930m.g, Carubv10002941m.g, Carubv10002982m.g, Carubv10002985m.g, Carubv10003023m.g, Carubv10003051m.g, Carubv10003193m.g,
Carubv10003205m.g, Carubv10003259m.g, Carubv10003280m.g, Carubv10003332m.g, Carubv10003437m.g, Carubv10003457m.g, Carubv10003479m.g, Carubv10003507m.g, Carubv10003517m.g, Carubv10003522m.g, Carubv10003537m.g, Carubv10003549m.g, Carubv10003584m.g, Carubv10003587m.g, Carubv10003614m.g, Carubv10003629m.g, Carubv10003675m.g, Carubv10003683m.g, Carubv10003704m.g, Carubv10003725m.g, Carubv10003745m.g, Carubv10003768m.g, Carubv10003795m.g, Carubv10003803m.g, Carubv10003828m.g,
Carubv10003887m.g, Carubv10003963m.g, Carubv10004025m.g, Carubv10004035m.g, Carubv10004156m.g, Carubv10004260m.g, Carubv10004277m.g, Carubv10004464m.g, Carubv10004480m.g, Carubv10004491m.g, Carubv10004509m.g, Carubv10004662m.g, Carubv10004663m.g, Carubv10004776m.g, Carubv10005035m.g, Carubv10005074m.g, Carubv10005124m.g, Carubv10005125m.g, Carubv10005188m.g, Carubv10005242m.g, Carubv10005515m.g, Carubv10005526m.g, Carubv10005549m.g, Carubv10005586m.g, Carubv10005619m.g,
Carubv10005759m.g, Carubv10005772m.g, Carubv10005788m.g, Carubv10005945m.g, Carubv10005968m.g, Carubv10006031m.g, Carubv10006183m.g, Carubv10006195m.g, Carubv10006266m.g, Carubv10006304m.g, Carubv10006342m.g, Carubv10006396m.g, Carubv10006410m.g, Carubv10006448m.g, Carubv10006481m.g, Carubv10006520m.g, Carubv10006615m.g, Carubv10006622m.g, Carubv10006644m.g, Carubv10006698m.g, Carubv10006700m.g, Carubv10006731m.g, Carubv10006790m.g, Carubv10006809m.g, Carubv10006810m.g,
Carubv10006816m.g, Carubv10006830m.g, Carubv10006832m.g, Carubv10006836m.g, Carubv10006862m.g, Carubv10006886m.g, Carubv10006921m.g, Carubv10006947m.g, Carubv10006961m.g, Carubv10006965m.g, Carubv10006984m.g, Carubv10007015m.g, Carubv10007028m.g, Carubv10007039m.g, Carubv10007048m.g, Carubv10007061m.g, Carubv10007062m.g, Carubv10007173m.g, Carubv10007176m.g, Carubv10007177m.g, Carubv10007198m.g, Carubv10007245m.g, Carubv10007285m.g, Carubv10007296m.g, Carubv10007297m.g,
Carubv10007329m.g, Carubv10007334m.g, Carubv10007362m.g, Carubv10007372m.g, Carubv10007408m.g, Carubv10007410m.g, Carubv10007450m.g, Carubv10007473m.g, Carubv10007495m.g, Carubv10007496m.g, Carubv10007502m.g, Carubv10007586m.g, Carubv10007603m.g, Carubv10007635m.g, Carubv10007654m.g, Carubv10007670m.g, Carubv10007678m.g, Carubv10007705m.g, Carubv10007782m.g, Carubv10007835m.g, Carubv10007850m.g, Carubv10007857m.g, Carubv10007961m.g, Carubv10007963m.g, Carubv10007973m.g,
Carubv10007980m.g, Carubv10007991m.g, Carubv10008099m.g, Carubv10008126m.g, Carubv10008127m.g, Carubv10008200m.g, Carubv10008229m.g, Carubv10008236m.g, Carubv10008264m.g, Carubv10008291m.g, Carubv10008334m.g, Carubv10008337m.g, Carubv10008525m.g, Carubv10008623m.g, Carubv10008713m.g, Carubv10008729m.g, Carubv10008730m.g, Carubv10008744m.g, Carubv10008764m.g, Carubv10008832m.g, Carubv10008854m.g, Carubv10008926m.g, Carubv10009015m.g, Carubv10009047m.g, Carubv10009114m.g,
Carubv10009192m.g, Carubv10009194m.g, Carubv10009421m.g, Carubv10009435m.g, Carubv10009438m.g, Carubv10009453m.g, Carubv10009467m.g, Carubv10009490m.g, Carubv10009555m.g, Carubv10009591m.g, Carubv10009675m.g, Carubv10009736m.g, Carubv10009748m.g, Carubv10009793m.g, Carubv10009803m.g, Carubv10009816m.g, Carubv10009822m.g, Carubv10009851m.g, Carubv10009869m.g, Carubv10009878m.g, Carubv10009890m.g, Carubv10009926m.g, Carubv10010155m.g, Carubv10010175m.g, Carubv10010216m.g,
Carubv10010383m.g, Carubv10010395m.g, Carubv10010406m.g, Carubv10010413m.g, Carubv10010431m.g, Carubv10010466m.g, Carubv10010516m.g, Carubv10010570m.g, Carubv10010584m.g, Carubv10010586m.g, Carubv10010626m.g, Carubv10010854m.g, Carubv10010937m.g, Carubv10010978m.g, Carubv10010997m.g, Carubv10011003m.g, Carubv10011032m.g, Carubv10011041m.g, Carubv10011180m.g, Carubv10011206m.g, Carubv10011209m.g, Carubv10011224m.g, Carubv10011273m.g, Carubv10011318m.g, Carubv10011333m.g,
Carubv10011348m.g, Carubv10011371m.g, Carubv10011380m.g, Carubv10011518m.g, Carubv10011519m.g, Carubv10011546m.g, Carubv10011609m.g, Carubv10011615m.g, Carubv10011629m.g, Carubv10011640m.g, Carubv10011657m.g, Carubv10011676m.g, Carubv10011719m.g, Carubv10011794m.g, Carubv10011901m.g, Carubv10011913m.g, Carubv10011926m.g, Carubv10011929m.g, Carubv10011955m.g, Carubv10011956m.g, Carubv10011977m.g, Carubv10011987m.g, Carubv10011993m.g, Carubv10012099m.g, Carubv10012101m.g,
Carubv10012119m.g, Carubv10012159m.g, Carubv10012166m.g, Carubv10012169m.g, Carubv10012208m.g, Carubv10012217m.g, Carubv10012280m.g, Carubv10012284m.g, Carubv10012365m.g, Carubv10012375m.g, Carubv10012378m.g, Carubv10012385m.g, Carubv10012420m.g, Carubv10012421m.g, Carubv10012443m.g, Carubv10012446m.g, Carubv10012454m.g, Carubv10012486m.g, Carubv10012500m.g, Carubv10012544m.g, Carubv10012545m.g, Carubv10012624m.g, Carubv10012692m.g, Carubv10012693m.g, Carubv10012708m.g,
Carubv10012715m.g, Carubv10012716m.g, Carubv10012725m.g, Carubv10012726m.g, Carubv10012731m.g, Carubv10012789m.g, Carubv10012856m.g, Carubv10012884m.g, Carubv10013038m.g, Carubv10013099m.g, Carubv10013114m.g, Carubv10013203m.g, Carubv10013272m.g, Carubv10013284m.g, Carubv10013310m.g, Carubv10013330m.g, Carubv10013340m.g, Carubv10013502m.g, Carubv10013521m.g, Carubv10013524m.g, Carubv10013525m.g, Carubv10013541m.g, Carubv10013545m.g, Carubv10013600m.g, Carubv10013635m.g,
Carubv10013666m.g, Carubv10013675m.g, Carubv10013687m.g, Carubv10013702m.g, Carubv10013759m.g, Carubv10013760m.g, Carubv10013778m.g, Carubv10013823m.g, Carubv10013861m.g, Carubv10013865m.g, Carubv10013867m.g, Carubv10013895m.g, Carubv10013959m.g, Carubv10013964m.g, Carubv10013977m.g, Carubv10014107m.g, Carubv10014115m.g, Carubv10014148m.g, Carubv10014186m.g, Carubv10014198m.g, Carubv10014214m.g, Carubv10014243m.g, Carubv10014257m.g, Carubv10014259m.g, Carubv10014266m.g,
Carubv10014378m.g, Carubv10014388m.g, Carubv10014405m.g, Carubv10014445m.g, Carubv10014456m.g, Carubv10014463m.g, Carubv10014472m.g, Carubv10014490m.g, Carubv10014510m.g, Carubv10014584m.g, Carubv10014609m.g, Carubv10014647m.g, Carubv10014648m.g, Carubv10014656m.g, Carubv10014675m.g, Carubv10014682m.g, Carubv10014784m.g, Carubv10014890m.g, Carubv10015003m.g, Carubv10015032m.g, Carubv10015033m.g, Carubv10015035m.g, Carubv10015039m.g, Carubv10015092m.g, Carubv10015109m.g,
Carubv10015120m.g, Carubv10015155m.g, Carubv10015225m.g, Carubv10015334m.g, Carubv10015335m.g, Carubv10015350m.g, Carubv10015367m.g, Carubv10015375m.g, Carubv10015420m.g, Carubv10015438m.g, Carubv10015547m.g, Carubv10015561m.g, Carubv10015564m.g, Carubv10015595m.g, Carubv10015604m.g, Carubv10015645m.g, Carubv10015651m.g, Carubv10015656m.g, Carubv10015688m.g, Carubv10015696m.g, Carubv10015716m.g, Carubv10015735m.g, Carubv10015737m.g, Carubv10015752m.g, Carubv10015770m.g,
Carubv10015822m.g, Carubv10015851m.g, Carubv10015865m.g, Carubv10015911m.g, Carubv10015959m.g, Carubv10015976m.g, Carubv10016141m.g, Carubv10016179m.g, Carubv10016200m.g, Carubv10016227m.g, Carubv10016242m.g, Carubv10016276m.g, Carubv10016288m.g, Carubv10016325m.g, Carubv10016344m.g, Carubv10016466m.g, Carubv10016472m.g, Carubv10016517m.g, Carubv10016558m.g, Carubv10016663m.g, Carubv10016687m.g, Carubv10016771m.g, Carubv10016935m.g, Carubv10016948m.g, Carubv10016984m.g,
Carubv10017069m.g, Carubv10017083m.g, Carubv10017126m.g, Carubv10017183m.g, Carubv10017292m.g, Carubv10017321m.g, Carubv10017364m.g, Carubv10017375m.g, Carubv10017448m.g, Carubv10017457m.g, Carubv10017549m.g, Carubv10017567m.g, Carubv10017716m.g, Carubv10017717m.g, Carubv10017752m.g, Carubv10017769m.g, Carubv10017848m.g, Carubv10017861m.g, Carubv10017890m.g, Carubv10017903m.g, Carubv10017976m.g, Carubv10018017m.g, Carubv10018112m.g, Carubv10018144m.g, Carubv10018166m.g,
Carubv10018195m.g, Carubv10018237m.g, Carubv10018296m.g, Carubv10018303m.g, Carubv10018315m.g, Carubv10018385m.g, Carubv10018407m.g, Carubv10018467m.g, Carubv10018481m.g, Carubv10018498m.g, Carubv10018503m.g, Carubv10018516m.g, Carubv10018555m.g, Carubv10018566m.g, Carubv10018656m.g, Carubv10018751m.g, Carubv10018774m.g, Carubv10018802m.g, Carubv10018843m.g, Carubv10018870m.g, Carubv10018877m.g, Carubv10018988m.g, Carubv10019011m.g, Carubv10019047m.g, Carubv10019053m.g,
Carubv10019063m.g, Carubv10019093m.g, Carubv10019117m.g, Carubv10019136m.g, Carubv10019139m.g, Carubv10019163m.g, Carubv10019191m.g, Carubv10019193m.g, Carubv10019272m.g, Carubv10019286m.g, Carubv10019356m.g, Carubv10019418m.g, Carubv10019419m.g, Carubv10019441m.g, Carubv10019459m.g, Carubv10019472m.g, Carubv10019546m.g, Carubv10019597m.g, Carubv10019606m.g, Carubv10019686m.g, Carubv10019696m.g, Carubv10019828m.g, Carubv10019861m.g, Carubv10019968m.g, Carubv10019970m.g,
Carubv10020111m.g, Carubv10020117m.g, Carubv10020132m.g, Carubv10020251m.g, Carubv10020292m.g, Carubv10020374m.g, Carubv10020375m.g, Carubv10020408m.g, Carubv10020430m.g, Carubv10020431m.g, Carubv10020437m.g, Carubv10020507m.g, Carubv10020608m.g, Carubv10020713m.g, Carubv10020834m.g, Carubv10021156m.g, Carubv10021190m.g, Carubv10021232m.g, Carubv10021297m.g, Carubv10021298m.g, Carubv10021355m.g, Carubv10021364m.g, Carubv10021387m.g, Carubv10021414m.g, Carubv10021466m.g,
Carubv10021495m.g, Carubv10021546m.g, Carubv10021568m.g, Carubv10021580m.g, Carubv10021689m.g, Carubv10021734m.g, Carubv10021782m.g, Carubv10021804m.g, Carubv10021817m.g, Carubv10021824m.g, Carubv10021852m.g, Carubv10021944m.g, Carubv10021995m.g, Carubv10022046m.g, Carubv10022062m.g, Carubv10022067m.g, Carubv10022142m.g, Carubv10022147m.g, Carubv10022155m.g, Carubv10022172m.g, Carubv10022180m.g, Carubv10022247m.g, Carubv10022273m.g, Carubv10022291m.g, Carubv10022326m.g,
Carubv10022345m.g, Carubv10022414m.g, Carubv10022427m.g, Carubv10022443m.g, Carubv10022457m.g, Carubv10022467m.g, Carubv10022554m.g, Carubv10022607m.g, Carubv10022666m.g, Carubv10022810m.g, Carubv10022819m.g, Carubv10022957m.g, Carubv10023005m.g, Carubv10023034m.g, Carubv10023129m.g, Carubv10023142m.g, Carubv10023165m.g, Carubv10023169m.g, Carubv10023192m.g, Carubv10023220m.g, Carubv10023292m.g, Carubv10023342m.g, Carubv10023565m.g, Carubv10023591m.g, Carubv10023691m.g,
Carubv10023695m.g, Carubv10023713m.g, Carubv10023785m.g, Carubv10023793m.g, Carubv10023832m.g, Carubv10023970m.g, Carubv10023982m.g, Carubv10024001m.g, Carubv10024100m.g, Carubv10024153m.g, Carubv10024166m.g, Carubv10024178m.g, Carubv10024181m.g, Carubv10024250m.g, Carubv10024378m.g, Carubv10024464m.g, Carubv10024473m.g, Carubv10024499m.g, Carubv10024531m.g, Carubv10024536m.g, Carubv10024538m.g, Carubv10024551m.g, Carubv10024581m.g, Carubv10024603m.g, Carubv10024678m.g,
Carubv10024683m.g, Carubv10024721m.g, Carubv10024769m.g, Carubv10024780m.g, Carubv10024861m.g, Carubv10024890m.g, Carubv10024904m.g, Carubv10024957m.g, Carubv10024997m.g, Carubv10025013m.g, Carubv10025061m.g, Carubv10025075m.g, Carubv10025100m.g, Carubv10025113m.g, Carubv10025135m.g, Carubv10025136m.g, Carubv10025161m.g, Carubv10025200m.g, Carubv10025204m.g, Carubv10025218m.g, Carubv10025223m.g, Carubv10025265m.g, Carubv10025309m.g, Carubv10025338m.g, Carubv10025340m.g,
Carubv10025398m.g, Carubv10025400m.g, Carubv10025435m.g, Carubv10025471m.g, Carubv10025490m.g, Carubv10025496m.g, Carubv10025593m.g, Carubv10025596m.g, Carubv10025605m.g, Carubv10025626m.g, Carubv10025637m.g, Carubv10025669m.g, Carubv10025703m.g, Carubv10025749m.g, Carubv10025834m.g, Carubv10025920m.g, Carubv10025945m.g, Carubv10025950m.g, Carubv10026000m.g, Carubv10026071m.g, Carubv10026209m.g, Carubv10026262m.g, Carubv10026279m.g, Carubv10026389m.g, Carubv10026392m.g,
Carubv10026613m.g, Carubv10026681m.g, Carubv10026692m.g, Carubv10026706m.g, Carubv10026815m.g, Carubv10026879m.g, Carubv10026936m.g, Carubv10026948m.g, Carubv10026962m.g, Carubv10026965m.g, Carubv10027031m.g, Carubv10027047m.g, Carubv10027066m.g, Carubv10027314m.g, Carubv10027360m.g, Carubv10027364m.g, Carubv10027374m.g, Carubv10027420m.g, Carubv10027475m.g, Carubv10027492m.g, Carubv10027509m.g, Carubv10027552m.g, Carubv10027590m.g, Carubv10027629m.g, Carubv10027636m.g,
Carubv10027727m.g, Carubv10027742m.g, Carubv10027798m.g, Carubv10027821m.g, Carubv10027834m.g, Carubv10027872m.g, Carubv10027888m.g, Carubv10027900m.g, Carubv10027954m.g, Carubv10027985m.g, Carubv10027997m.g, Carubv10028121m.g, Carubv10028132m.g, Carubv10028157m.g, Carubv10028186m.g, Carubv10028215m.g, Carubv10028252m.g, Carubv10028307m.g, Carubv10028314m.g, Carubv10028341m.g, Carubv10028394m.g, Carubv10028420m.g, Carubv10028441m.g, Carubv10028462m.g, Carubv10028594m.g,
Carubv10028604m.g, Carubv10028667m.g, Carubv10028699m.g, Carubv10028702m.g
